1389922.10 (emmamglass/ProbioticsAndWomensHealth): Exchange and demand reactions
Organism: Achromobacter mucicolens
42 reactions.

Boundary reactions, cytosol, leaves the system: Biomass.

Boundary reactions, extracellular, both ways: L-Leucine; Phosphate; L-Tyrosine; Adenosine; Thiamin; Co2+; Ca2+; Oxaloacetate; Riboflavin; Fe2+; Pyridoxol; Folate; L-Phenylalanine; Cl-; Mg; L-Methionine; Citrate; Na+; Mn2+; BIOT; PAN; L-Tryptophan; K+; H2O; H+; L-Alanine; L-Arginine; L-Asparagine; L-Aspartate; L-Cysteine; L-Glutamine; L-Glutamate; Glycine; L-Histidine; L-Isoleucine; L-Lysine; L-Proline; L-Serine; L-Threonine; L-Valine; D-Glucose.